Pathway: Inositol phosphate metabolism - Camponotus floridanus (Florida carpenter ant)
KEGG pathway cfo00562
Organism: Camponotus floridanus (Florida carpenter ant) (Eukaryotes > Animals > Insects > Hymenoptera)
The steps and any description are KEGG's general ones. This genome's genes are matched to them by orthology.
Class: Metabolism > Carbohydrate metabolism

Inositol phosphate metabolism, PI=> PIP2 => Ins(1,4,5)P3 => Ins(1,3,4,5)P4 (module M00130, complete in this genome):
1) 1-Phosphatidyl-D-myo-inositol => 1-Phosphatidyl-1D-myo-inositol 4-phosphate. ATP + 1-Phosphatidyl-D-myo-inositol <=> ADP + 1-Phosphatidyl-1D-myo-inositol 4-phosphate (R03361, EC 2.7.1.67). Catalysed by phosphatidylinositol 4-kinase A: Pi4KIIIalpha (105252968); phosphatidylinositol 4-kinase type 2: Pi4KIIalpha (105254531); phosphatidylinositol 4-kinase B: fwd (105253958).
2) 1-Phosphatidyl-1D-myo-inositol 4-phosphate => 1-Phosphatidyl-D-myo-inositol 4,5-bisphosphate. ATP + 1-Phosphatidyl-1D-myo-inositol 4-phosphate <=> ADP + 1-Phosphatidyl-D-myo-inositol 4,5-bisphosphate (R03469, EC 2.7.1.68). Catalysed by 1-phosphatidylinositol-4-phosphate 5-kinase: PIP5K59B (105247862).
3) 1-Phosphatidyl-D-myo-inositol 4,5-bisphosphate => D-myo-Inositol 1,4,5-trisphosphate. 1-Phosphatidyl-D-myo-inositol 4,5-bisphosphate + H2O <=> D-myo-Inositol 1,4,5-trisphosphate + 1,2-Diacyl-sn-glycerol (R03435, EC 3.1.4.11). Catalysed by phosphatidylinositol phospholipase C, gamma-1: sl (105257806); phosphatidylinositol phospholipase C, beta: 105249554, 105254466, Plc21C (105255784); phosphatidylinositol phospholipase C, epsilon: 105253013.
4) D-myo-Inositol 1,4,5-trisphosphate => 1D-myo-Inositol 1,3,4,5-tetrakisphosphate. ATP + D-myo-Inositol 1,4,5-trisphosphate <=> ADP + 1D-myo-Inositol 1,3,4,5-tetrakisphosphate (R03433, EC 2.7.1.127). Catalysed by 1D-myo-inositol-triphosphate 3-kinase: IP3K1 (105251357).

Inositol phosphate metabolism, Ins(1,3,4)P3 => phytate (module M00132, complete in this genome):
1) 1D-myo-Inositol 1,3,4-trisphosphate => 1D-myo-Inositol 1,3,4,6-tetrakisphosphate. ATP + 1D-myo-Inositol 1,3,4-trisphosphate <=> ADP + 1D-myo-Inositol 1,3,4,6-tetrakisphosphate (R03429, EC 2.7.1.159). Catalysed by inositol-1,3,4-trisphosphate 5/6-kinase / inositol-tetrakisphosphate 1-kinase: 105250081.
2) 1D-myo-Inositol 1,3,4,6-tetrakisphosphate => 1D-myo-Inositol 1,3,4,5,6-pentakisphosphate. ATP + 1D-myo-Inositol 1,3,4,6-tetrakisphosphate <=> ADP + 1D-myo-Inositol 1,3,4,5,6-pentakisphosphate (R03478, EC 2.7.1.140). Catalysed by inositol-polyphosphate multikinase: Ipk2 (105253694).
3) 1D-myo-Inositol 1,3,4,5,6-pentakisphosphate => Phytic acid. Phytic acid + ADP <=> 1D-myo-Inositol 1,3,4,5,6-pentakisphosphate + ATP (R05202, EC 2.7.1.158). Catalysed by inositol-pentakisphosphate 2-kinase: Ipk1 (105251231).

Inositol phosphate metabolism, Ins(1,3,4,5)P4 => Ins(1,3,4)P3 => myo-inositol (module M00131, partly present):
1) 1D-myo-Inositol 1,3,4,5-tetrakisphosphate => 1D-myo-Inositol 1,3,4-trisphosphate. 1D-myo-Inositol 1,3,4,5-tetrakisphosphate + H2O <=> 1D-myo-Inositol 1,3,4-trisphosphate + Orthophosphate (R03430, EC 3.1.3.56). Catalysed by inositol polyphosphate 5-phosphatase INPP5A: 5PtaseI (105247881); inositol polyphosphate 5-phosphatase INPP5J/K: 105255446.
2) 1D-myo-Inositol 1,3,4-trisphosphate => D-myo-Inositol 3,4-bisphosphate. 1D-myo-Inositol 1,3,4-trisphosphate + H2O <=> D-myo-Inositol 3,4-bisphosphate + Orthophosphate (R03427, EC 3.1.3.57). Catalysed by inositol polyphosphate 1-phosphatase: Ipp (105257301).
3) D-myo-Inositol 3,4-bisphosphate => 1D-myo-Inositol 3-phosphate. Reaction R04372. No gene is listed for this step.
4) 1D-myo-Inositol 3-phosphate => myo-Inositol. 1D-myo-Inositol 3-phosphate + H2O <=> myo-Inositol + Orthophosphate (R01187, EC 3.1.3.25). Catalysed by myo-inositol-1(or 4)-monophosphatase: 105251809, 105251810, 105251811, 105254887.

Further reactions:
- 1-Phosphatidyl-D-myo-inositol => Inositol 1-phosphate. 1-Phosphatidyl-D-myo-inositol + H2O <=> Inositol 1-phosphate + 1,2-Diacyl-sn-glycerol (R03332, EC 3.1.4.11). Catalysed by phosphatidylinositol phospholipase C, gamma-1: sl; phosphatidylinositol phospholipase C, beta: 105249554, 105254466, Plc21C; phosphatidylinositol phospholipase C, epsilon: 105253013.
- Inositol 1-phosphate => myo-Inositol. Inositol 1-phosphate + H2O <=> myo-Inositol + Orthophosphate (R01185, EC 3.1.3.25). Catalysed by myo-inositol-1(or 4)-monophosphatase: 105251809, 105251810, 105251811, 105254887.
- myo-Inositol <=> 2,4,6/3,5-Pentahydroxycyclohexanone. myo-Inositol + NAD+ <=> 2,4,6/3,5-Pentahydroxycyclohexanone + NADH + H+ (R01183, EC 1.1.1.18). Catalysed by myo-inositol 2-dehydrogenase / D-chiro-inositol 1-dehydrogenase: 105258709.
- 3-Oxopropanoate => Acetyl-CoA. 3-Oxopropanoate + CoA + NAD+ <=> Acetyl-CoA + CO2 + NADH + H+ (R00705, EC 1.2.1.18, 1.2.1.27). Catalysed by malonate-semialdehyde dehydrogenase (acetylating) / methylmalonate-semialdehyde dehydrogenase: 105256787.
- 3-Oxopropanoate => Acetyl-CoA. 3-Oxopropanoate + CoA + NADP+ <=> Acetyl-CoA + CO2 + NADPH + H+ (R00706, EC 1.2.1.18). Catalysed by malonate-semialdehyde dehydrogenase (acetylating) / methylmalonate-semialdehyde dehydrogenase: 105256787.
- Glycerone phosphate => D-Glyceraldehyde 3-phosphate. D-Glyceraldehyde 3-phosphate <=> Glycerone phosphate (R01015, EC 5.3.1.1). Catalysed by triosephosphate isomerase (TIM): Tpi (105253131).
- myo-Inositol => D-Glucuronate. myo-Inositol + Oxygen <=> D-Glucuronate + H2O (R01184, EC 1.13.99.1). Catalysed by inositol oxygenase: Miox (105255075).
- myo-Inositol => 1-Phosphatidyl-D-myo-inositol. CDP-diacylglycerol + myo-Inositol <=> CMP + 1-Phosphatidyl-D-myo-inositol (R01802, EC 2.7.8.11). Catalysed by CDP-diacylglycerol--inositol 3-phosphatidyltransferase: Pis (105254309).
- 1-Phosphatidyl-D-myo-inositol => 1-Phosphatidyl-1D-myo-inositol 3-phosphate. ATP + 1-Phosphatidyl-D-myo-inositol <=> ADP + 1-Phosphatidyl-1D-myo-inositol 3-phosphate (R03362, EC 2.7.1.137, 2.7.1.154). Catalysed by phosphatidylinositol 3-kinase: Pi3K59F (105258094); phosphatidylinositol-4-phosphate 3-kinase: Pi3K68D (105250545).
- 1-Phosphatidyl-1D-myo-inositol 3-phosphate => 1-Phosphatidyl-D-myo-inositol. 1-Phosphatidyl-1D-myo-inositol 3-phosphate + H2O <=> 1-Phosphatidyl-D-myo-inositol + Orthophosphate (R03363, EC 3.1.3.67). Catalysed by phosphatidylinositol-3,4,5-trisphosphate 3-phosphatase and dual-specificity protein phosphatase PTEN: Pten (105253074).
- Phosphatidylinositol-3,4,5-trisphosphate => 1-Phosphatidyl-D-myo-inositol 4,5-bisphosphate. Phosphatidylinositol-3,4,5-trisphosphate + H2O <=> 1-Phosphatidyl-D-myo-inositol 4,5-bisphosphate + Orthophosphate (R04513, EC 3.1.3.67). Catalysed by phosphatidylinositol-3,4,5-trisphosphate 3-phosphatase and dual-specificity protein phosphatase PTEN: Pten.
- 1-Phosphatidyl-D-myo-inositol 4,5-bisphosphate => 1-Phosphatidyl-1D-myo-inositol 4-phosphate. 1-Phosphatidyl-D-myo-inositol 4,5-bisphosphate + H2O <=> 1-Phosphatidyl-1D-myo-inositol 4-phosphate + Orthophosphate (R04404, EC 3.1.3.36). Catalysed by inositol polyphosphate 5-phosphatase INPP5B/F: Ocrl (105258604); inositol polyphosphate 5-phosphatase INPP5E: INPP5E (105258316); synaptojanin: Synj (105250005).
- 1-Phosphatidyl-1D-myo-inositol 4-phosphate => 1-Phosphatidyl-1D-myo-inositol 3,4-bisphosphate. ATP + 1-Phosphatidyl-1D-myo-inositol 4-phosphate <=> ADP + 1-Phosphatidyl-1D-myo-inositol 3,4-bisphosphate (R05795, EC 2.7.1.154). Catalysed by phosphatidylinositol-4-phosphate 3-kinase: Pi3K68D.
- 1-Phosphatidyl-1D-myo-inositol 3-phosphate => 1-Phosphatidyl-1D-myo-inositol 3,5-bisphosphate. ATP + 1-Phosphatidyl-1D-myo-inositol 3-phosphate <=> ADP + 1-Phosphatidyl-1D-myo-inositol 3,5-bisphosphate (R05802, EC 2.7.1.150). Catalysed by 1-phosphatidylinositol-3-phosphate 5-kinase: fab1 (105249010).
- 1-Phosphatidyl-1D-myo-inositol 3,5-bisphosphate => 1-Phosphatidyl-1D-myo-inositol 5-phosphate. 1-Phosphatidyl-1D-myo-inositol 3,5-bisphosphate + H2O <=> 1-Phosphatidyl-1D-myo-inositol 5-phosphate + Orthophosphate (R10928, EC 3.1.3.95). Catalysed by myotubularin-related protein 1/2: mtm (105253355); myotubularin-related protein 3/4: 105256703; myotubularin-related protein 6/7/8: Mtmr6 (105251389); myotubularin-related protein 14: EDTP (105255945).
- 1-Phosphatidyl-1D-myo-inositol 5-phosphate => 1-Phosphatidyl-D-myo-inositol 4,5-bisphosphate. ATP + 1-Phosphatidyl-1D-myo-inositol 5-phosphate <=> ADP + 1-Phosphatidyl-D-myo-inositol 4,5-bisphosphate (R05803, EC 2.7.1.149). Catalysed by 1-phosphatidylinositol-5-phosphate 4-kinase: PIP4K (105256857).
- 1-Phosphatidyl-D-myo-inositol 4,5-bisphosphate => Phosphatidylinositol-3,4,5-trisphosphate. ATP + 1-Phosphatidyl-D-myo-inositol 4,5-bisphosphate <=> ADP + Phosphatidylinositol-3,4,5-trisphosphate (R04545, EC 2.7.1.153). Catalysed by phosphatidylinositol-4,5-bisphosphate 3-kinase catalytic subunit alpha/beta/delta: Pi3K92E (105253109).
- Phosphatidylinositol-3,4,5-trisphosphate => 1-Phosphatidyl-1D-myo-inositol 3,4-bisphosphate. Phosphatidylinositol-3,4,5-trisphosphate + H2O <=> 1-Phosphatidyl-1D-myo-inositol 3,4-bisphosphate + Orthophosphate (R09827, EC 3.1.3.36). Catalysed by inositol polyphosphate 5-phosphatase INPP5B/F: Ocrl; inositol polyphosphate 5-phosphatase INPP5E: INPP5E; synaptojanin: Synj.
- 1-Phosphatidyl-1D-myo-inositol 3,5-bisphosphate => 1-Phosphatidyl-1D-myo-inositol 3-phosphate. 1-Phosphatidyl-1D-myo-inositol 3,5-bisphosphate + H2O <=> 1-Phosphatidyl-1D-myo-inositol 3-phosphate + Orthophosphate (R12124, EC 3.1.3.-). Catalysed by phosphatidylinositol 3,5-bisphosphate 5-phosphatase: FIG4 (105252411).
- 1-Phosphatidyl-1D-myo-inositol 4-phosphate => 1-Phosphatidyl-D-myo-inositol. 1-Phosphatidyl-1D-myo-inositol 4-phosphate + H2O <=> 1-Phosphatidyl-D-myo-inositol + Orthophosphate (R11680, EC 3.1.3.-). Catalysed by phosphatidylinositol 4-phosphatase: Sac1 (105252604); phosphatidylinositol 4-phosphatase: sp3 (105256229).
- D-myo-Inositol 1,4,5-trisphosphate => 1D-myo-Inositol 1,4-bisphosphate. D-myo-Inositol 1,4,5-trisphosphate + H2O <=> 1D-myo-Inositol 1,4-bisphosphate + Orthophosphate (R03394, EC 3.1.3.56). Catalysed by inositol polyphosphate 5-phosphatase INPP5A: 5PtaseI; inositol polyphosphate 5-phosphatase INPP5J/K: 105255446.
- 1D-myo-Inositol 1,4-bisphosphate => myo-Inositol 4-phosphate. 1D-myo-Inositol 1,4-bisphosphate + H2O <=> myo-Inositol 4-phosphate + Orthophosphate (R03393, EC 3.1.3.57). Catalysed by inositol polyphosphate 1-phosphatase: Ipp.
- myo-Inositol 4-phosphate => myo-Inositol. myo-Inositol 4-phosphate + H2O <=> myo-Inositol + Orthophosphate (R01186, EC 3.1.3.25). Catalysed by myo-inositol-1(or 4)-monophosphatase: 105251809, 105251810, 105251811, 105254887.
- D-myo-Inositol 1,4,5-trisphosphate => 1D-myo-Inositol 1,4,5,6-tetrakisphosphate. ATP + D-myo-Inositol 1,4,5-trisphosphate <=> ADP + 1D-myo-Inositol 1,4,5,6-tetrakisphosphate (R05800, EC 2.7.1.151). Catalysed by inositol-polyphosphate multikinase: Ipk2.
- 1D-myo-Inositol 1,4,5,6-tetrakisphosphate => 1D-myo-Inositol 1,3,4,5,6-pentakisphosphate. ATP + 1D-myo-Inositol 1,4,5,6-tetrakisphosphate <=> ADP + 1D-myo-Inositol 1,3,4,5,6-pentakisphosphate (R05801, EC 2.7.1.151). Catalysed by inositol-polyphosphate multikinase: Ipk2.
- 1D-myo-Inositol 1,3,4,5-tetrakisphosphate => D-myo-Inositol 1,4,5-trisphosphate. 1D-myo-Inositol 1,3,4,5-tetrakisphosphate + H2O <=> D-myo-Inositol 1,4,5-trisphosphate + Orthophosphate (R03434, EC 3.1.3.62). Catalysed by multiple inositol-polyphosphate phosphatase / 2,3-bisphosphoglycerate 3-phosphatase: Mipp1 (105252391), Mipp2 (105257036).
- 1D-myo-Inositol 1,3,4-trisphosphate => 1D-myo-Inositol 1,3,4,5-tetrakisphosphate. ATP + 1D-myo-Inositol 1,3,4-trisphosphate <=> ADP + 1D-myo-Inositol 1,3,4,5-tetrakisphosphate (R03428, EC 2.7.1.159). Catalysed by inositol-1,3,4-trisphosphate 5/6-kinase / inositol-tetrakisphosphate 1-kinase: 105250081.
- Phytic acid => 1-Diphosinositol pentakisphosphate. ATP + Phytic acid <=> ADP + 1-Diphosinositol pentakisphosphate (R05799, EC 2.7.4.24). Catalysed by inositol-hexakisphosphate/diphosphoinositol-pentakisphosphate 1-kinase: l(1)G0196 (105254499).
- 5-PP-InsP5 => 1D-myo-Inositol 1,5-bis(diphosphate) 2,3,4,6-tetrakisphosphate. ATP + 5-PP-InsP5 <=> ADP + 1D-myo-Inositol 1,5-bis(diphosphate) 2,3,4,6-tetrakisphosphate (R08964, EC 2.7.4.24). Catalysed by inositol-hexakisphosphate/diphosphoinositol-pentakisphosphate 1-kinase: l(1)G0196.
- 1D-myo-Inositol 3,4,5,6-tetrakisphosphate <=> 1D-myo-Inositol 1,3,4,5,6-pentakisphosphate. ATP + 1D-myo-Inositol 3,4,5,6-tetrakisphosphate <=> ADP + 1D-myo-Inositol 1,3,4,5,6-pentakisphosphate (R03479, EC 2.7.1.134). Catalysed by inositol-1,3,4-trisphosphate 5/6-kinase / inositol-tetrakisphosphate 1-kinase: 105250081.
- D-Glucose 6-phosphate <=> 1D-myo-Inositol 3-phosphate (R07324, EC 5.5.1.4). Catalysed by myo-inositol-1-phosphate synthase: Inos (105248332).
- 1D-chiro-Inositol <=> 1-Keto-D-chiro-inositol. 1D-chiro-Inositol + NAD+ <=> 1-Keto-D-chiro-inositol + NADH + H+ (R09951, EC 1.1.1.369). Catalysed by myo-inositol 2-dehydrogenase / D-chiro-inositol 1-dehydrogenase: 105258709.

Modules complete in this genome:
- Inositol phosphate metabolism, PI=> PIP2 => Ins(1,4,5)P3 => Ins(1,3,4,5)P4 (M00130)
- Inositol phosphate metabolism, Ins(1,3,4)P3 => phytate (M00132)
